# Arginine biosynthesis - Xanthomonas citri subsp. citri 306
KEGG pathway xct00220
Organism: Xanthomonas citri subsp. citri 306 (Prokaryotes > Bacteria > other Gammaproteobacteria > Xanthomonas)
Projected from a reference pathway through KEGG orthologs, so not all of it need apply to this organism.
Class: Metabolism > Amino acid metabolism

## Arginine biosynthesis, glutamate => acetylcitrulline => arginine (module M00845, complete in this genome)
(1) L-Glutamate => N-Acetyl-L-glutamate. Acetyl-CoA + L-Glutamate <=> CoA + N-Acetyl-L-glutamate (R00259, EC 2.3.1.1). Catalysed by bifunctional N-acetylglutamate synthase/kinase: J151_02521.
(2) N-Acetyl-L-glutamate => N-Acetyl-L-glutamate 5-phosphate. ATP + N-Acetyl-L-glutamate <=> ADP + N-Acetyl-L-glutamate 5-phosphate (R02649, EC 2.7.2.8). Catalysed by bifunctional N-acetylglutamate synthase/kinase: J151_02521.
(3) N-Acetyl-L-glutamate 5-phosphate => N-Acetyl-L-glutamate 5-semialdehyde. N-Acetyl-L-glutamate 5-semialdehyde + Orthophosphate + NADP+ <=> N-Acetyl-L-glutamate 5-phosphate + NADPH + H+ (R03443, EC 1.2.1.38). Catalysed by N-acetyl-gamma-glutamyl-phosphate reductase: J151_02519.
(4) N-Acetyl-L-glutamate 5-semialdehyde => N-Acetylornithine. N-Acetylornithine + 2-Oxoglutarate <=> N-Acetyl-L-glutamate 5-semialdehyde + L-Glutamate (R02283, EC 2.6.1.11). Catalysed by acetylornithine/N-succinyldiaminopimelate aminotransferase: J151_03613.
(5) N-Acetylornithine + Carbamoyl phosphate => N-Acetyl-L-citrulline. Carbamoyl phosphate + N-Acetylornithine <=> Orthophosphate + N-Acetyl-L-citrulline (R07245, EC 2.1.3.9). Catalysed by N-acetylornithine carbamoyltransferase: J151_02525.
(6) N-Acetyl-L-citrulline => L-Citrulline. N-Acetyl-L-citrulline + H2O <=> Acetate + L-Citrulline (R09107, EC 3.5.1.16). Catalysed by acetylornithine deacetylase: J151_02522.
(7) L-Citrulline + L-Aspartate => N-(L-Arginino)succinate. ATP + L-Citrulline + L-Aspartate <=> AMP + Diphosphate + N-(L-Arginino)succinate (R01954, EC 6.3.4.5). Catalysed by argininosuccinate synthase: J151_02524.
(8) N-(L-Arginino)succinate => L-Arginine + Fumarate. N-(L-Arginino)succinate <=> Fumarate + L-Arginine (R01086, EC 4.3.2.1). Catalysed by argininosuccinate lyase: J151_02518.

## Ornithine-ammonia cycle (module M00978, partly present)
(1) Ammonia => L-Glutamine. ATP + L-Glutamate + Ammonia <=> ADP + Orthophosphate + L-Glutamine (R00253, EC 6.3.1.2). Catalysed by glutamine synthetase: J151_00321, J151_02654, J151_02656.
(2) L-Glutamine => Carbamoyl phosphate. 2 ATP + L-Glutamine + HCO3- + H2O <=> 2 ADP + Orthophosphate + L-Glutamate + Carbamoyl phosphate (R00575, EC 6.3.5.5). Catalysed by carbamoyl-phosphate synthase large subunit: J151_02019; carbamoyl-phosphate synthase small subunit: J151_02017.
(3) Carbamoyl phosphate => L-Citrulline. Reaction R01398. No gene is listed for this step.
(4) L-Citrulline => N-(L-Arginino)succinate. Reaction R01954 (J151_02524), as in step 7 of module M00845.
(5) N-(L-Arginino)succinate => L-Arginine. Reaction R01086 (J151_02518), as in step 8 of module M00845.
(6) L-Arginine => CO2 + Ammonia. Reaction R13308. No gene is listed for this step.

## Further reactions
* N-Acetylornithine => L-Ornithine. N-Acetylornithine + H2O <=> Acetate + L-Ornithine (R00669, EC 3.5.1.16). Catalysed by acetylornithine deacetylase: J151_02522.
* L-Arginine => L-Ornithine + Urea. L-Arginine + H2O <=> L-Ornithine + Urea (R00551, EC 3.5.3.1). Catalysed by arginase: J151_04188.
* L-Glutamate <=> Ammonia. L-Glutamate + NAD+ + H2O <=> 2-Oxoglutarate + Ammonia + NADH + H+ (R00243, EC 1.4.1.2). Catalysed by glutamate dehydrogenase: J151_02671.
* L-Glutamine => Ammonia. L-Glutamine + H2O <=> L-Glutamate + Ammonia (R00256, EC 6.3.5.5). Catalysed by carbamoyl-phosphate synthase large subunit: J151_02019; carbamoyl-phosphate synthase small subunit: J151_02017.
* Urea <=> Urea-1-carboxylate. ATP + Urea + HCO3- <=> ADP + Orthophosphate + Urea-1-carboxylate (R00774, EC 6.3.4.6). Catalysed by urea/guanidine carboxylase: J151_04509.
* 2-Oxoglutarate => L-Glutamate. L-Alanine + 2-Oxoglutarate <=> Pyruvate + L-Glutamate (R00258, EC 2.6.1.2). Catalysed by alanine-synthesizing transaminase: J151_03682.

## Other genes on the map
* J151_04510: amidase, Asp-tRNAAsn/Glu-tRNAGln amidotransferase

## Modules complete in this genome
* Ornithine biosynthesis, glutamate => ornithine (M00028)
* Arginine biosynthesis, glutamate => acetylcitrulline => arginine (M00845)
